4 hydroxyphenylacetate catabolism in Maribacter stanieri DSM 19891
Subsystem of EMBL GEMs Maribacter stanieri DSM 19891, a genome-scale metabolic model of Maribacter stanieri DSM 19891. It holds 4 reactions and 3 genes.
The model file names no subsystems; reactions are grouped by the subsystem or pathway that their identifiers have in BiGG, VMH, KEGG or MetaCyc, so a group may be only a fragment of its pathway.

1. 5 carboxymethyl 2 hydroxymuconate delta isomerase, EC 5.3.3.10
   5-Carboxymethyl-2-hydroxymuconate => 5-Carboxy-2-oxohept-3-enedioate  (cytosol)
   Genes: BM296_RS04705 [WP_091901798_1]

2. 5 carboxy 2 oxohept 3 enedioate decarboxylation
   H+ + 5-Carboxy-2-oxohept-3-enedioate => CO2 + 2-Hydroxyhepta-2-4-dienedioate  (cytosol)
   Genes: BM296_RS13645 [WP_027067665_1]

3. 4 hydroxyphenylacetate 3 monooxygenase nadh, EC 1.14.14.9
   H+ + NADH + O2 + 4-Hydroxyphenylacetate => H2O + NAD+ + 3-4-Dihydroxyphenylacetate  (cytosol)
   Genes: thiM [WP_091904769_1]

4. 3 4 dihydroxyphenylacetate 2 3 dioxygenase, EC 1.13.11.15
   O2 + 3-4-Dihydroxyphenylacetate => H+ + 2-Hydroxy-5-carboxymethylmuconate-Semialdehyde  (cytosol)